Receptor: TENM4
Organism: Macaca mulatta

Ligands in cell-cell communication lists:
1. ADGRL1: listed by ConnectomeDB2025; inferred from the human pair; PMID 24273166